Organism: Lotus japonicus
Source: MapMan bin assignment (PLAZA 5.0)

Genes assigned to this bin (1):
- LjContig00141g0008115

MapMan bin: Cell cycle organisation > mitosis and meiosis > sister chromatid separation > cohesin loading > SCC2-SCC4 adherin complex > adherin (SCC4)
Identifier: 13.3.4.2.1.2
Parent bin: Cell cycle organisation > mitosis and meiosis > sister chromatid separation > cohesin loading > SCC2-SCC4 adherin complex
